Organism: Oryza sativa Kitaake
Source: MapMan bin assignment (PLAZA 5.0)

Subgroup 1 (13):
OsKitaake03g052300, OsKitaake12g001800, OsKitaake03g274600, OsKitaake11g000016, OsKitaake10g094000, OsKitaake10g187800, OsKitaake05g212600, OsKitaake04g160800, OsKitaake03g329600, OsKitaake02g357600, OsKitaake12g001940, OsKitaake03g002600, OsKitaake01g077200

Decapping complex (7):
OsKitaake06g126400, OsKitaake12g042900, OsKitaake02g374600, OsKitaake11g036900, OsKitaake02g314900, OsKitaake03g405900, OsKitaake07g089700

Exoribonuclease (1):
OsKitaake03g372700

XRN4-exoribonuclease cofactor (1):
OsKitaake01g118600

Factor (4):
OsKitaake01g339700, OsKitaake02g186300, OsKitaake02g131700, OsKitaake02g132000

Helicase (3):
OsKitaake02g264600, OsKitaake04g206700, OsKitaake10g151100

Exoribonuclease (1):
OsKitaake02g337800

MapMan bin: RNA processing > RNA surveillance > mRNA deadenylation-dependent decay
Identifier: 16.4.2
Parent bin: RNA processing > RNA surveillance
Child terms with annotated genes: RNA processing > RNA surveillance > mRNA deadenylation-dependent decay > mRNA deadenylation (13); RNA processing > RNA surveillance > mRNA deadenylation-dependent decay > mRNA decapping complex (7); RNA processing > RNA surveillance > mRNA deadenylation-dependent decay > exoribonuclease (XRN4) (1); RNA processing > RNA surveillance > mRNA deadenylation-dependent decay > XRN4-exoribonuclease cofactor (LARP1) (1); RNA processing > RNA surveillance > mRNA deadenylation-dependent decay > mRNA decay factor (PAT1) (4); RNA processing > RNA surveillance > mRNA deadenylation-dependent decay > mRNA helicase (DHH1/DDX6) (3); RNA processing > RNA surveillance > mRNA deadenylation-dependent decay > exoribonuclease (SOV) (1)
